Pathway: Glycerolipid metabolism - Aliinostoc sp. HNIBRCY26
KEGG pathway alih00561
Organism: Aliinostoc sp. HNIBRCY26 (Prokaryotes > Bacteria > Cyanobacteriota > Aliinostoc)
The steps and any description are KEGG's general ones. This genome's genes are matched to them by orthology.
Only part of this genome's gene assignments is listed here.
Class: Metabolism > Lipid metabolism

## Reactions
- Glycerol => sn-Glycerol 3-phosphate. ATP + Glycerol <=> ADP + sn-Glycerol 3-phosphate (R00847, EC 2.7.1.30). Catalysed by glycerol kinase: glpK (ACQFX9_26915).
